Exercise and hypertrophy in skeletal muscle
Organism: Sus scrofa. WikiPathways WP516.
This pathway was inferred from Homo sapiens pathway WP516.gpml (WP516_r141643) with a 86.0% conversion rate.
Classified as: heart disease; muscle cell; cell of skeletal muscle; disease pathway

Model of the effects of resistance exercise on gene regulation in human quadriceps muscle after an acute bout of isotonic exercise.

Proteins on this pathway have targeted assays available via the CPTAC Assay Portal

Steps of the pathway:
- (HBEGF, IFRD1) -> Proliferative response
- IL18 -> IFNG
- IL18 drives transcription or translation of MYOG (dashed line)
- IFNG -> Proliferative response
- ADAM10 -> HBEGF (dashed line)
- MSTN -| Proliferative response
- (VEGFA, CCN1) -> Angiogenesis
- IL1R1 acts on the receptor IL1A
- IL1R1 drives transcription or translation of MYOG
- (WDR1, EIF4E, VEGFA, ATF3, JUND, CCN1, DUSP14) -> Protein synthesis
- EIF4EBP1 -| Protein synthesis
- NR4A3 drives transcription or translation of ?

Also drawn, without a connecting line: (EIF4E, DUSP14); (ATF3, JUND); WDR1; ANKRD1; ZEB1

Gene products (20): WDR1, EIF4EBP1, IL1R1, NR4A3, IL1A, IFNG, EIF4E, VEGFA, ATF3, ZEB1, JUND, MSTN, ADAM10, CCN1, ANKRD1, DUSP14, HBEGF, IFRD1, MYOG, IL18

Diagram labels: HB-EGF correlated; Extracellular; Correlate to all 4 MINOR probes; -698; -634; +296; +500; Nucleus
References:
- Zambon AC et al. (2003) Time- and exercise-dependent gene regulation in human skeletal muscle. Genome Biol. PMID 14519196